A KEGG organism pathway
Organism: Leptospira gorisiae (Prokaryotes > Bacteria > Spirochaetota > Leptospira)
Genes are placed on KEGG's reference pathway by orthology. The organism may not use every step.
Only part of this genome's gene assignments is listed here.

## Reaction sequence 1
1) L-Aspartate => Iminoaspartate. L-Aspartate + Oxygen <=> Iminoaspartate + Hydrogen peroxide (R00481, EC 1.4.3.16). Catalysed by L-aspartate oxidase: nadB (AB3N59_07055).
2) Iminoaspartate => Quinolinate. Quinolinate + 2 H2O + Orthophosphate <=> Iminoaspartate + Glycerone phosphate (R04292, EC 2.5.1.72). Catalysed by quinolinate synthase: nadA (AB3N59_15640).
3) Quinolinate => Nicotinate D-ribonucleotide. Nicotinate D-ribonucleotide + Diphosphate + CO2 <=> Quinolinate + 5-Phospho-alpha-D-ribose 1-diphosphate (R03348, EC 2.4.2.19). Catalysed by nicotinate-nucleotide pyrophosphorylase (carboxylating): nadC (AB3N59_06065).
4) Nicotinate D-ribonucleotide <=> Deamino-NAD+. ATP + Nicotinate D-ribonucleotide <=> Diphosphate + Deamino-NAD+ (R03005, EC 2.7.7.18). Catalysed by nicotinate-nucleotide adenylyltransferase: nadD (AB3N59_13890).
5) Deamino-NAD+ => NAD+. ATP + Deamino-NAD+ + L-Glutamine + H2O <=> AMP + Diphosphate + NAD+ + L-Glutamate (R00257, EC 6.3.5.1). Catalysed by NAD+ synthase (glutamine-hydrolysing): nadE (AB3N59_12085).

## Further reactions
* Nicotinate D-ribonucleotide => Nicotinate D-ribonucleoside. Nicotinate D-ribonucleotide + H2O <=> Nicotinate D-ribonucleoside + Orthophosphate (R03346, EC 3.1.3.5). Catalysed by 5'/3'-nucleotidase: surE (AB3N59_15790).
* Deamino-NAD+ => Nicotinate D-ribonucleotide. Deamino-NAD+ + H2O <=> AMP + Nicotinate D-ribonucleotide (R03004, EC 3.6.1.9). Catalysed by nucleoside triphosphate diphosphatase: mazG (AB3N59_01195).
* NAD+ => Nicotinamide D-ribonucleotide. NAD+ + H2O <=> AMP + Nicotinamide D-ribonucleotide (R00103, EC 3.6.1.9). Catalysed by nucleoside triphosphate diphosphatase: mazG.
* Nicotinamide D-ribonucleotide <=> NAD+. ATP + Nicotinamide D-ribonucleotide <=> Diphosphate + NAD+ (R00137, EC 2.7.7.18). Catalysed by nicotinate-nucleotide adenylyltransferase: nadD.
* Nicotinamide D-ribonucleotide => Nicotinamide-beta-riboside. Nicotinamide D-ribonucleotide + H2O <=> Nicotinamide-beta-riboside + Orthophosphate (R02323, EC 3.1.3.5). Catalysed by 5'/3'-nucleotidase: surE.

The pathway described above: Nicotinate and nicotinamide metabolism - Leptospira gorisiae
KEGG pathway lgor00760
Class: Metabolism > Metabolism of cofactors and vitamins

## Modules complete in this genome
* NAD biosynthesis, aspartate => quinolinate => NAD (M00115)
